Protoheme biosynthesis in Candidatus Accumulibacter cognatus

Class: Porphyrin-containing compound metabolism. Proteins placed by automatic annotation (unreviewed entries).

Sub-pathway: protoheme from protoporphyrin-IX
Step 1 of 1: protoporphyrin ferrochelatase (EC 4.98.1.1); coproporphyrin ferrochelatase (EC 4.99.1.9). Genes: hemH (AW06_000405, A0A080MAB9)
  heme b + 2 H(+) = protoporphyrin IX + Fe(2+) [RHEA:22584]
  Fe-coproporphyrin III + 2 H(+) = coproporphyrin III + Fe(2+) [RHEA:49572]
